Histidine metabolism - Talpa occidentalis (Iberian mole)
KEGG pathway tod00340
Organism: Talpa occidentalis (Iberian mole) (Eukaryotes > Animals > Mammals > Eulipotyphla)
Genes are placed on KEGG's reference pathway by orthology. The organism may not use every step.
Class: Metabolism > Amino acid metabolism

[Histidine degradation, histidine => N-formiminoglutamate => glutamate (module M00045, complete in this genome)]
1) L-Histidine => Urocanate. L-Histidine <=> Urocanate + Ammonia (R01168, EC 4.3.1.3). Catalysed by histidine ammonia-lyase: HAL (119248264).
2) Urocanate => 4-Imidazolone-5-propanoate. 4-Imidazolone-5-propanoate <=> Urocanate + H2O (R02914, EC 4.2.1.49). Catalysed by urocanate hydratase: UROC1 (119256386).
3) 4-Imidazolone-5-propanoate => N-Formimino-L-glutamate. 4-Imidazolone-5-propanoate + H2O <=> N-Formimino-L-glutamate (R02288, EC 3.5.2.7). Catalysed by imidazolonepropionase: AMDHD1 (119247409).
4) N-Formimino-L-glutamate => N-Formyl-L-glutamate. Reaction R02286. No gene is listed for this step.
5) N-Formyl-L-glutamate => L-Glutamate. Reaction R00525. No gene is listed for this step.
Alternative to steps 4-5: N-Formimino-L-glutamate <=> L-Glutamate. 5-Formiminotetrahydrofolate + L-Glutamate <=> Tetrahydrofolate + N-Formimino-L-glutamate (R02287, EC 2.1.2.5). Catalysed by glutamate formiminotransferase / formiminotetrahydrofolate cyclodeaminase: FTCD (119256710).

[Further reactions]
N(pi)-Methyl-L-histidine => beta-Alanyl-N(pi)-methyl-L-histidine. ATP + N(pi)-Methyl-L-histidine + beta-Alanine <=> ADP + Orthophosphate + beta-Alanyl-N(pi)-methyl-L-histidine (R03286, EC 6.3.2.11). Catalysed by carnosine synthase: CARNS1 (119249911).
beta-Alanyl-N(pi)-methyl-L-histidine => N(pi)-Methyl-L-histidine. beta-Alanyl-N(pi)-methyl-L-histidine + H2O <=> beta-Alanine + N(pi)-Methyl-L-histidine (R03288, EC 3.4.13.20). Catalysed by beta-Ala-His dipeptidase: CNDP1 (119243737).
Imidazole-4-acetaldehyde => Imidazole-4-acetate. Imidazole-4-acetaldehyde + NAD+ + H2O <=> Imidazole-4-acetate + NADH + H+ (R04065, EC 1.2.1.3). Catalysed by aldehyde dehydrogenase (NAD+): ALDH1B1 (119230646), ALDH3A2 (119230860), ALDH2 (119244973), ALDH16A1 (119249578); aldehyde dehydrogenase family 9 member A1: ALDH9A1 (119241361); aldehyde dehydrogenase family 7 member A1: ALDH7A1 (119243529).
N-Formyl-L-aspartate => L-Aspartate. N-Formyl-L-aspartate + H2O <=> Formate + L-Aspartate (R00526, EC 3.5.1.15). Catalysed by aspartoacylase: ASPA (119232227).
L-Histidine => Carnosine. ATP + L-Histidine + beta-Alanine <=> ADP + Orthophosphate + Carnosine (R01164, EC 6.3.2.11). Catalysed by carnosine synthase: CARNS1.
Carnosine => L-Histidine. Carnosine + H2O <=> beta-Alanine + L-Histidine (R01166, EC 3.4.13.18, 3.4.13.20). Catalysed by beta-Ala-His dipeptidase: CNDP1; cytosolic nonspecific dipeptidase: CNDP2 (119242968).
L-Histidine => Histamine. L-Histidine <=> Histamine + CO2 (R01167, EC 4.1.1.22). Catalysed by histidine decarboxylase: HDC (119237924).
Histamine => Imidazole-4-acetaldehyde. Histamine + Oxygen + H2O <=> Imidazole-4-acetaldehyde + Ammonia + Hydrogen peroxide (R02150, EC 1.4.3.22). Catalysed by diamine oxidase: 119248227, AOC1 (119251584).
Histamine => N-Methylhistamine. S-Adenosyl-L-methionine + Histamine <=> S-Adenosyl-L-homocysteine + N-Methylhistamine (R02155, EC 2.1.1.8). Catalysed by histamine N-methyltransferase: HNMT (119255798).
N-Methylhistamine => Methylimidazole acetaldehyde. N-Methylhistamine + H2O + Oxygen <=> Methylimidazole acetaldehyde + Ammonia + Hydrogen peroxide (R04674, EC 1.4.3.22, 1.4.3.4). Catalysed by monoamine oxidase: MAOB (119246212), 119246213; diamine oxidase: 119248227, AOC1.
Methylimidazole acetaldehyde => Methylimidazoleacetic acid. Methylimidazole acetaldehyde + NAD+ + H2O <=> Methylimidazoleacetic acid + NADH + H+ (R04996, EC 1.2.1.5). Catalysed by aldehyde dehydrogenase (NAD(P)+): ALDH3B1 (119249894), 119249903.
Carnosine => beta-Alanyl-N(pi)-methyl-L-histidine. S-Adenosyl-L-methionine + Carnosine <=> S-Adenosyl-L-homocysteine + beta-Alanyl-N(pi)-methyl-L-histidine (R02144, EC 2.1.1.22). Catalysed by carnosine N-methyltransferase: CARNMT1 (119230475).

[Modules complete in this genome]
Histidine degradation, histidine => N-formiminoglutamate => glutamate (M00045)
